# Other types of O-glycan biosynthesis - Nocardiopsis alba
KEGG pathway nal00514
Organism: Nocardiopsis alba (Prokaryotes > Bacteria > Actinomycetota > Nocardiopsis)
Projected from a reference pathway through KEGG orthologs, so not all of it need apply to this organism.
Only part of this genome's gene assignments is listed here.
Class: Metabolism > Glycan biosynthesis and metabolism

Reactions
* Dolichyl phosphate D-mannose + [Protein]-L-serine <=> Dolichyl phosphate + G13027 (R07620, EC 2.4.1.109). Catalysed by dolichyl-phosphate-mannose-protein mannosyltransferase: B005_1253.
